Thiamine biosynthesis in archaeon bin779

Genome GCA_020355185.1 (Other_Archaea); 2 of 11 orthologous groups present.

- ThiS, Sulfur carrier protein ThiS (COG2104): JSV92_03170 (UCG95023.1, 65 aa)
- ThiI, Adenylyl- and sulfurtransferase ThiI (COG0301; EC 2.8.1.4): JSV92_03150 (UCG95019.1, 386 aa)
Not found in this genome: ThiC (COG0422), ThiD (COG0351), ThiE (COG0352), ThiG (COG2022), ThiH (COG1060), ThiL (COG0611), ThiM (COG2145), ThiN (COG1564), ThiR (COG1992)
